Pathway: Motor proteins - Saccharomycodes ludwigii
KEGG pathway slud04814
Organism: Saccharomycodes ludwigii (Eukaryotes > Fungi > Ascomycetes > Saccharomycetes)
Genes are placed on KEGG's reference pathway by orthology. The organism may not use every step.
Class: Cellular Processes > Cell motility

Genes
  SCDLUD_003311: hypothetical protein [K10418]
  SCDLUD_002849: hypothetical protein [K16575]
  SCDLUD_004101: hypothetical protein [K10364]
  SCDLUD_000385: hypothetical protein [K10365]
  SCDLUD_001292: hypothetical protein [K07374]
  SCDLUD_000643: hypothetical protein [K07375]
  SCDLUD_000259: hypothetical protein [K10389]
  SCDLUD_002306: hypothetical protein [K10401]
  SCDLUD_002445: hypothetical protein [K10405; EC 5.6.1.4]
  SCDLUD_004002: hypothetical protein [K10356]
  SCDLUD_000471: hypothetical protein [K10357]
  SCDLUD_004824: hypothetical protein [K10352]
  SCDLUD_000619: hypothetical protein [K10355]
  SCDLUD_002826: hypothetical protein [K17945]
